Cysteine and methionine metabolism in unclassified Christensenellaceae-Catabacteriaceae (metagenomic species pangenome msp_0781)
Subsystem of Gut microbiome atlas model msp_0781, a genome-scale metabolic model of unclassified Christensenellaceae-Catabacteriaceae (metagenomic species pangenome msp_0781). It holds 13 reactions.
The model file names no subsystems; reactions are grouped by the subsystem or pathway that their identifiers have in BiGG, VMH, KEGG or MetaCyc, so a group may be only a fragment of its pathway.

1. S-Adenosyl-L-homocysteine homocysteinylribohydrolase, EC 3.2.2.9
   H2O + S-Adenosyl-homocysteine ⇌ Adenine + S-Ribosylhomocysteine  (cytosol)

2. Methylthioadenosine methylthioribohydrolase, EC 3.2.2.16, 3.2.2.9
   H2O + 5-Methylthioadenosine ⇌ Adenine + 5-Methylthio-D-ribose  (cytosol)

3. serine O-acetyltransferase, EC 2.3.1.30
   Acetyl-CoA + L-Serine → CoA + O-Acetyl-L-serine  (cytosol)

4. L-Cysteine L-homocysteine-lyase (deaminating), EC 4.1.99.1, 4.4.1.1, 4.4.1.8
   H2O + L-Cysteine → NH3 + Pyruvate + H2S  (cytosol)

5. L-Cystine Lysteine-lyase (deaminating), EC 4.4.1.1, 4.4.1.8
   H2O + L-Cystine ⇌ NH3 + Pyruvate + Thiocysteine  (cytosol)

6. L-Cysteine:oxygen oxidoreductase, EC 1.13.11.20
   O2 + L-Cysteine → H+ + 3-Sulfinoalanine  (cytosol)

7. 5-Methyltetrahydrofolate:L-homocysteine S-methyltransferase, EC 2.1.1.13, 2.1.1.14
   5-Methyltetrahydrofolate + Homocysteine → L-Methionine + Tetrahydrofolate  (cytosol)

8. ATP:L-methione S-adenosyltransferase, EC 2.5.1.6
   H2O + ATP + L-Methionine ⇌ Phosphate + PPi + S-Adenosyl-L-methionine  (cytosol)

9. O-Acetyl-L-homoserine succinate-lyase (adding cysteine), EC 2.5.1.49, 4.2.99.9
   L-Cysteine + O-Acetyl-L-homoserine ⇌ Acetate + Cystathionine  (cytosol)

10. L-cysteate bisulfite-lyase (deaminating), EC 4.4.1.25
   H2O + L-Cysteate → NH3 + Pyruvate + Sulfite  (cytosol)

11. L-Cysteine:2-oxoglutarate aminotransferase, EC 2.6.1.3, 2.6.1.1
   2-Oxoglutarate + L-Cysteine ⇌ L-Glutamate + Mercaptopyruvate  (cytosol)

12. L-Cysteate:2-oxoglutarate aminotransferase, EC 2.6.1.1
   2-Oxoglutarate + L-Cysteate ⇌ L-Glutamate + 3-Sulfopyruvate  (cytosol)

13. 3-Sulfino-L-alanine:2-oxoglutarate aminotransferase, EC 2.6.1.1
   L-Glutamate + 3-Sulfinopyruvate → 2-Oxoglutarate + 3-Sulfinoalanine  (cytosol)